# Glycerophospholipid metabolism - Hyphomicrobium sp. MC1
KEGG pathway hmc00564
Organism: Hyphomicrobium sp. MC1 (Prokaryotes > Bacteria > Alphaproteobacteria > Hyphomicrobium)
Genes are placed on KEGG's reference pathway by orthology. The organism may not use every step.
Class: Metabolism > Lipid metabolism

Phosphatidylcholine (PC) biosynthesis, PE => PC (module M00091, complete in this genome):
(1) Phosphatidylethanolamine => Phosphatidyl-N-methylethanolamine. S-Adenosyl-L-methionine + Phosphatidylethanolamine <=> S-Adenosyl-L-homocysteine + Phosphatidyl-N-methylethanolamine (R02056, EC 2.1.1.17). Catalysed by phosphatidylethanolamine/phosphatidyl-N-methylethanolamine N-methyltransferase: HYPMC_0949.
(2) Phosphatidyl-N-methylethanolamine => Phosphatidyl-N-dimethylethanolamine. S-Adenosyl-L-methionine + Phosphatidyl-N-methylethanolamine <=> S-Adenosyl-L-homocysteine + Phosphatidyl-N-dimethylethanolamine (R03424, EC 2.1.1.71). Catalysed by phosphatidylethanolamine/phosphatidyl-N-methylethanolamine N-methyltransferase: HYPMC_0949.
(3) Phosphatidyl-N-dimethylethanolamine => Phosphatidylcholine. S-Adenosyl-L-methionine + Phosphatidyl-N-dimethylethanolamine <=> S-Adenosyl-L-homocysteine + Phosphatidylcholine (R01320, EC 2.1.1.71). Catalysed by phosphatidylethanolamine/phosphatidyl-N-methylethanolamine N-methyltransferase: HYPMC_0949.

Phosphatidylethanolamine (PE) biosynthesis, PA => PS => PE (module M00093, complete in this genome):
(1) Phosphatidate => CDP-diacylglycerol. CTP + Phosphatidate <=> Diphosphate + CDP-diacylglycerol (R01799, EC 2.7.7.41). Catalysed by phosphatidate cytidylyltransferase: HYPMC_2867.
(2) CDP-diacylglycerol => Phosphatidylserine. CDP-diacylglycerol + L-Serine <=> CMP + Phosphatidylserine (R01800, EC 2.7.8.8). Catalysed by CDP-diacylglycerol---serine O-phosphatidyltransferase: pssA (HYPMC_3883).
(3) Phosphatidylserine => Phosphatidylethanolamine. Phosphatidylserine <=> Phosphatidylethanolamine + CO2 (R02055, EC 4.1.1.65). Catalysed by phosphatidylserine decarboxylase: psd (HYPMC_3884).

Further reactions:
  1,2-Diacyl-sn-glycerol => Diacylglycerylhomoserine. 1,2-Diacyl-sn-glycerol + S-Adenosyl-L-methionine <=> Diacylglycerylhomoserine + 5'-Methylthioadenosine (R09072). Catalysed by S-adenosylmethionine-diacylglycerol 3-amino-3-carboxypropyl transferase: HYPMC_0900.
  Diacylglycerylhomoserine => Diacylglyceryl-N,N,N-trimethylhomoserine. Diacylglycerylhomoserine + 3 S-Adenosyl-L-methionine <=> Diacylglyceryl-N,N,N-trimethylhomoserine + 3 S-Adenosyl-L-homocysteine (R09073). Catalysed by S-adenosylmethionine-diacylgycerolhomoserine-N-methlytransferase: HYPMC_0899.
  sn-Glycerol 3-phosphate <=> Glycerone phosphate. sn-Glycerol 3-phosphate + NAD+ <=> Glycerone phosphate + NADH + H+ (R00842, EC 1.1.1.94). Catalysed by glycerol-3-phosphate dehydrogenase (NAD(P)+): gpsA (HYPMC_4814).
  1-Acyl-sn-glycerol 3-phosphate => Phosphatidate. Phosphatidate + CoA <=> 1-Acyl-sn-glycerol 3-phosphate + Acyl-CoA (R02241, EC 2.3.1.51). Catalysed by 1-acyl-sn-glycerol-3-phosphate acyltransferase: HYPMC_4065.
  sn-Glycerol 3-phosphate <=> Glycerone phosphate. sn-Glycerol 3-phosphate + NADP+ <=> Glycerone phosphate + NADPH + H+ (R00844, EC 1.1.1.94). Catalysed by glycerol-3-phosphate dehydrogenase (NAD(P)+): gpsA.
  sn-Glycerol 3-phosphate <=> Glycerone phosphate. sn-Glycerol 3-phosphate + FAD <=> Glycerone phosphate + FADH2 (R00848, EC 1.1.5.3). Catalysed by glycerol-3-phosphate dehydrogenase: HYPMC_4006, glpD (HYPMC_4744).
  sn-Glycerol 3-phosphate => 1-Acyl-sn-glycerol 3-phosphate. Acyl phosphate + sn-Glycerol 3-phosphate <=> 1-Acyl-sn-glycerol 3-phosphate + Orthophosphate (R12241, EC 2.3.1.275). Catalysed by acyl phosphate:glycerol-3-phosphate acyltransferase: HYPMC_1129.
  Ethanolamine <=> Acetaldehyde. Ethanolamine <=> Acetaldehyde + Ammonia (R00749, EC 4.3.1.7). Catalysed by ethanolamine ammonia-lyase large subunit: eutBC (HYPMC_0322), eutB (HYPMC_2749); ethanolamine ammonia-lyase small subunit: EutC (HYPMC_2748).
  2-Acyl-sn-glycero-3-phosphoethanolamine => Phosphatidylethanolamine. Acyl-[acyl-carrier protein] + 2-Acyl-sn-glycero-3-phosphoethanolamine <=> Acyl-carrier protein + Phosphatidylethanolamine (R04864, EC 2.3.1.40). Catalysed by acyl-[acyl-carrier-protein]-phospholipid O-acyltransferase / long-chain-fatty-acid--[acyl-carrier-protein] ligase: HYPMC_0730.
  CDP-diacylglycerol + Phosphatidylglycerol => Cardiolipin. Phosphatidylglycerol + CDP-diacylglycerol <=> Cardiolipin + CMP (R02030, EC 2.7.8.41). Catalysed by cardiolipin synthase (CMP-forming): pgsA (HYPMC_2991), HYPMC_4116.

Other genes on the map:
  HYPMC_0749: putative lysophospholipase L2 (pldB-like) [K01048; EC 3.1.1.5]

Modules complete in this genome:
  Phosphatidylcholine (PC) biosynthesis, PE => PC (M00091)
  Phosphatidylethanolamine (PE) biosynthesis, PA => PS => PE (M00093)
